Organism: Methanobacterium formicicum DSM 3637. Proteins placed by automatic annotation (unreviewed entries).

Sub-pathway: (R)-mevalonate from acetyl-CoA
Step 3 of 3: hydroxymethylglutaryl-CoA reductase (NADPH) (EC 1.1.1.34). Genes: A994_06366 (K2R4E1)
  (R)-mevalonate + 2 NADP(+) + CoA = (3S)-3-hydroxy-3-methylglutaryl-CoA + 2 NADPH + 2 H(+) [RHEA:15989]

Pathway: (R)-mevalonate biosynthesis (metabolic intermediate biosynthesis) in Methanobacterium formicicum DSM 3637.
